RNA processing > organelle RNA modification > tRNA ribonuclease activities > exoribonuclease *(RNase R)
Solanum tuberosum, MapMan bin assignment (Mercator4 v7, UniTato)

Identifier: 15.7.4.1
Parent bin: RNA processing > organelle RNA modification > tRNA ribonuclease activities

Genes assigned to this bin (1):
- Soltu.DM.09G002100
